Estrogen sulfotransferase (Estrogen sulfotransferase, isoform 2, Ste2, UniProt P52845)

Organism: Rattus norvegicus
EC: 2.8.2.4
Copies in the complex: 2

Reactions catalysed
Estrone + Phosphoadenosine phosphosulfate => Estrone sulfate + Adenosine 3',5'-diphosphate

Function
Sulfotransferase that utilizes 3'-phospho-5'-adenylyl sulfate (PAPS) as sulfonate donor to catalyze the sulfate conjugation of estradiol and estrone. May play a role in the regulation of estrogen receptor activity by metabolizing free estradiol (By similarity).